L-lysine biosynthesis via DAP pathway in Sipha flava

Class: Amino-acid biosynthesis. Proteins placed by automatic annotation (unreviewed entries).

Sub-pathway: DL-2,6-diaminopimelate from LL-2,6-diaminopimelate
Step 1 of 1: diaminopimelate epimerase (EC 5.1.1.7). Genes: LOC112689475 (A0A8B8G8C6)
  (2S,6S)-2,6-diaminopimelate = meso-2,6-diaminopimelate [RHEA:15393]
